One subsystem of EMBL GEMs Legionella oakridgensis ATCC 33761 DSM 21215 ATCC 33761 DSM 21215 OR 10, a genome-scale metabolic model of Legionella oakridgensis ATCC 33761 DSM 21215 ATCC 33761 DSM 21215 OR 10: 4 reactions and 2 genes.
The model file names no subsystems; reactions are grouped by the subsystem or pathway that their identifiers have in BiGG, VMH, KEGG or MetaCyc, so a group may be only a fragment of its pathway.

1. Acetyl CoA C acyltransferase  decanoyl CoA, EC 2.3.1.16
   Acetyl-CoA + Decanoyl CoA ⇌ 3-Oxododecanoyl-CoA + CoA  (cytosol)
   Genes: WP_025385761.1

2. Acetyl CoA C acyltransferase  dodecanoyl CoA
   Acetyl-CoA + Dodecanoyl CoA n C120CoA ⇌ 3-Oxotetradecanoyl-CoA + CoA  (cytosol)
   Genes: WP_025385761.1

3. Acyl CoA dehydrogenase  decanoyl CoA, EC 1.1.1, 1.3.99.3
   NAD+ + Decanoyl CoA ⇌ Trans-Dec-2-enoyl-CoA + H+ + NADH  (cytosol)
   Genes: WP_025385496.1

4. Acyl CoA dehydrogenase  dodecanoyl CoA
   NAD+ + Dodecanoyl CoA n C120CoA ⇌ H+ + NADH + Trans Dodec 2 enoyl CoA  (cytosol)
   Genes: WP_025385496.1

Genes: WP_025385761.1, WP_025385496.1

Subsystem: Lipids